L-histidine degradation into L-glutamate in Roseivirga pacifica

Class: Amino-acid degradation. Proteins placed by automatic annotation (unreviewed entries).

Sub-pathway: N-formimidoyl-L-glutamate from L-histidine
Step 1 of 3: histidine ammonia-lyase (EC 4.3.1.3). Genes: SAMN05216290_3990 (A0A1I0RR72)
  L-histidine = trans-urocanate + NH4(+) [RHEA:21232]
Step 2 of 3: urocanate hydratase (EC 4.2.1.49). Genes: SAMN05216290_3991 (A0A1I0RRE6)
  4-imidazolone-5-propanoate = trans-urocanate + H2O [RHEA:13101]
Step 3 of 3: imidazolonepropionase (EC 3.5.2.7). Genes: SAMN05216290_3992 (A0A1I0RR16)
  4-imidazolone-5-propanoate + H2O = N-formimidoyl-L-glutamate [RHEA:23660]
